Malonyl-CoA biosynthesis in Enorma massiliensis

Class: Lipid metabolism. Proteins placed by automatic annotation (unreviewed entries).

Sub-pathway: malonyl-CoA from acetyl-CoA
Step 1 of 1: acetyl-CoA carboxytransferase (EC 2.1.3.15). Genes: accD (B5G21_09710, A0A1Y3U4R4)
  N(6)-carboxybiotinyl-L-lysyl-[protein] + acetyl-CoA = N(6)-biotinyl-L-lysyl-[protein] + malonyl-CoA [RHEA:54728]
